Organism: Triticum aestivum
Source: MapMan bin assignment (PLAZA 5.0)

Subcomplex (10):
LOC123071157, LOC123098894, LOC123103308, LOC123111497, LOC123120688, LOC123135715, LOC123150131, LOC123176634, LOC123181420, LOC123183433

NSE1-NSE3-NSE4 subcomplex (12):
- LOC123044966 (non-structural maintenance of chromosomes element 3 homolog)
- LOC123052857 (non-structural maintenance of chromosomes element 3 homolog)
- LOC123103110 (non-structural maintenance of chromosomes element 1 homolog)
- LOC123111301 (non-structural maintenance of chromosomes element 1 homolog)
- LOC123120433 (non-structural maintenance of chromosomes element 1 homolog)
- LOC123132655 (non-structural maintenance of chromosomes element 4 homolog A)
- LOC123136746 (non-structural maintenance of chromosomes element 4 homolog A)
- LOC123144232 (non-structural maintenance of chromosomes element 4 homolog A)
- LOC123148459 (non-structural maintenance of chromosomes element 4 homolog A)
- LOC123156376 (non-structural maintenance of chromosomes element 4 homolog A)
- LOC123168924 (non-structural maintenance of chromosomes element 4 homolog A)
- LOC123188742 (non-structural maintenance of chromosomes element 3 homolog)

NSE5-NSE6 subcomplex (6):
LOC123060868 LOC123069457 LOC123077970 LOC123127618 LOC123137383 LOC123144725

MapMan bin: DNA damage response > homologous recombination repair (HR) > Smc5-Smc6 complex
Identifier: 14.3.6
Parent bin: DNA damage response > homologous recombination repair (HR)
Child terms with annotated genes: DNA damage response > homologous recombination repair (HR) > Smc5-Smc6 complex > NSE2-SMC5-SMC6 subcomplex (10); DNA damage response > homologous recombination repair (HR) > Smc5-Smc6 complex > NSE1-NSE3-NSE4 subcomplex (12); DNA damage response > homologous recombination repair (HR) > Smc5-Smc6 complex > NSE5-NSE6 subcomplex (6)
